CMP-3-deoxy-D-manno-octulosonate biosynthesis in Desulfoglaeba alkanexedens ALDC

Class: Nucleotide-sugar biosynthesis. Proteins placed by automatic annotation (unreviewed entries).

Sub-pathway: CMP-3-deoxy-D-manno-octulosonate from 3-deoxy-D-manno-octulosonate and CTP
Step 1 of 1: 3-deoxy-manno-octulosonate cytidylyltransferase (EC 2.7.7.38). Genes: kdsB (FDQ92_04085, A0A4P8L0R1)
  3-deoxy-alpha-D-manno-oct-2-ulosonate + CTP = CMP-3-deoxy-beta-D-manno-octulosonate + diphosphate [RHEA:23448]
